# Protein homeostasis > protein quality control > ER Quality Control (ERQC) machinery > calnexin/calreticulin chaperone system > CNX-CRT cycle > lectin chaperone (CNX)

Organism: Oryza alta
Source: MapMan bin assignment (PLAZA 5.0)

Genes assigned to this bin (2):
- GWHGAZTO029349
- GWHGAZTO079037

Identifier: 19.1.1.1.1.1
Parent bin: Protein homeostasis > protein quality control > ER Quality Control (ERQC) machinery > calnexin/calreticulin chaperone system > CNX-CRT cycle
